Pathway: Methane metabolism - Mycoplasma miroungigenitalium
KEGG pathway mmir00680
Organism: Mycoplasma miroungigenitalium (Prokaryotes > Bacteria > Mycoplasmatota > Mycoplasma)
Genes are placed on KEGG's reference pathway by orthology. The organism may not use every step.
Class: Metabolism > Energy metabolism

[Reactions]
- Glycine => L-Serine. 5,10-Methylenetetrahydrofolate + Glycine + H2O <=> Tetrahydrofolate + L-Serine (R00945, EC 2.1.2.1). Catalysed by glycine hydroxymethyltransferase: HLA87_00910.
- 2-Phospho-D-glycerate <=> Phosphoenolpyruvate. 2-Phospho-D-glycerate <=> Phosphoenolpyruvate + H2O (R00658, EC 4.2.1.11). Catalysed by enolase 1/2/3: eno (HLA87_01110).
- Acetate <=> Acetyl phosphate. ATP + Acetate <=> ADP + Acetyl phosphate (R00315, EC 2.7.2.1). Catalysed by acetate kinase: HLA87_00205, HLA87_02030.
- Acetyl phosphate <=> Acetyl-CoA. Acetyl-CoA + Orthophosphate <=> CoA + Acetyl phosphate (R00230, EC 2.3.1.8). Catalysed by phosphate acetyltransferase: HLA87_00200, HLA87_02035.
- Glycerone phosphate <=> D-Fructose 1,6-bisphosphate. D-Fructose 1,6-bisphosphate <=> Glycerone phosphate + D-Glyceraldehyde 3-phosphate (R01068, EC 4.1.2.13). Catalysed by fructose-bisphosphate aldolase, class II: fba (HLA87_02330).
- L-Serine => 5,10-Methylenetetrahydromethanopterin. L-Serine + 5,6,7,8-Tetrahydromethanopterin <=> 5,10-Methylenetetrahydromethanopterin + Glycine + H2O (R09099, EC 2.1.2.1). Catalysed by glycine hydroxymethyltransferase: HLA87_00910.
- 2-Phospho-D-glycerate <=> 3-Phospho-D-glycerate (R01518, EC 5.4.2.12). Catalysed by 2,3-bisphosphoglycerate-independent phosphoglycerate mutase: HLA87_01315.
